Organism: Vannielia litorea. Proteins placed by automatic annotation (unreviewed entries).

Sub-pathway: pyridoxal 5'-phosphate from pyridoxine 5'-phosphate
Step 1 of 1: pyridoxal 5'-phosphate synthase (EC 1.4.3.5). Genes: pdxH (SAMN05444002_1202, A0A1N6EYA7)
  pyridoxine 5'-phosphate + O2 = pyridoxal 5'-phosphate + H2O2 [RHEA:15149]
  pyridoxamine 5'-phosphate + O2 + H2O = pyridoxal 5'-phosphate + H2O2 + NH4(+) [RHEA:15817]

Pathway: pyridoxal 5'-phosphate salvage (cofactor metabolism) in Vannielia litorea.
